Proline biosynthesis in Calditerrivibrio nitroreducens DSM 19672

Genome GCF_000183405.1 (Deferribacterota); 3 of 4 orthologous groups present.

- ProB, Glutamate 5-kinase (COG0263; EC 2.7.2.11): CALNI_RS11370 (WP_013451380.1, 379 aa)
- ProA, Gamma-glutamyl phosphate reductase (COG0014; EC 1.2.1.41): CALNI_RS11305 (WP_013451379.1, 409 aa)
- ProC, Pyrroline-5-carboxylate reductase (COG0345; EC 1.5.1.2): CALNI_RS05955 (WP_013451308.1, 273 aa)
Not found in this genome: OCDMu (COG2423)
